RNA processing > RNA modification > methylthiolation > tRNA methylthiotransferase
Setaria viridis, MapMan bin assignment (PLAZA 5.0)

Identifier: 16.5.6.1
Parent bin: RNA processing > RNA modification > methylthiolation

Genes assigned to this bin (1):
- LOC117865476 (uncharacterized LOC117865476)
